A KEGG organism pathway
Organism: Eriocheir sinensis (Chinese mitten crab) (Eukaryotes > Animals > other Arthropods > Crustaceans)
Derived from the reference map by orthology, which does not show that the pathway is active here.

Genes:
* Egfr (127007678): epidermal growth factor receptor-like isoform X1 [K04361; EC 2.7.10.1]
* 126982297: tetraspanin-1-like [K06508]
* 127007498: uncharacterized protein LOC127007498 [K06528]
* 126981527: prolyl endopeptidase FAP-like isoform X1 [K01278; EC 3.4.14.5]
* ALiX (126982902): programmed cell death 6-interacting protein-like isoform X1 [K12200]
* Ist1 (127008364): IST1 homolog isoform X1 [K19476]
* 127005217: charged multivesicular body protein 1a-like [K12197]
* Chmp1 (127006319): charged multivesicular body protein 1b-like [K12197]
* shrb (127008775): charged multivesicular body protein 4c-like [K12194]
* 126984611: uncharacterized protein LOC126984611 [K15053]
* Vps4 (126982179): vacuolar protein sorting-associated protein 4-like [K12196]
* 126981715: CD63 antigen-like [K06497]
* 127000873: CD63 antigen-like [K06497]
* 127001588: tetraspanin-4-like [K06497]
* 127007490: 23 kDa integral membrane protein-like [K06497]
* 127007496: 23 kDa integral membrane protein-like [K06497]
* TSG101 (126985278): tumor susceptibility gene 101 protein-like [K12183]

Name of this pathway: Virion - Hepatitis viruses - Eriocheir sinensis (Chinese mitten crab)
KEGG pathway esn03272
Class: Genetic Information Processing > Information processing in viruses
